Organism: Solanum lycopersicum

Receptors in cell-cell communication lists:
K4AWH6: listed by PlantPhoneDB; from orthologs
K4B7J8: listed by PlantPhoneDB; from orthologs
K4BCG2: listed by PlantPhoneDB; from orthologs
K4BX68: listed by PlantPhoneDB; from orthologs
K4BX69: listed by PlantPhoneDB; from orthologs
K4BX70: listed by PlantPhoneDB; from orthologs
K4BX72: listed by PlantPhoneDB; from orthologs
K4BX73: listed by PlantPhoneDB; from orthologs
K4CRE6: listed by PlantPhoneDB; from orthologs
K4CRU7: listed by PlantPhoneDB; from orthologs
K4CRU8: listed by PlantPhoneDB; from orthologs
K4CRU9: listed by PlantPhoneDB; from orthologs
K4CRV0: listed by PlantPhoneDB; from orthologs
K4CRZ6: listed by PlantPhoneDB; from orthologs
K4D1Z5: listed by PlantPhoneDB; from orthologs
K4DAS1: listed by PlantPhoneDB; from orthologs

Ligand: K4BW50